Organism: Tripterygium wilfordii
Source: MapMan bin assignment (PLAZA 5.0)

Genes assigned to this bin (6):
TWI38G1495, TWI15G1210, TWI32G0664, TWI38G1476, TWI63G1777, TWI34G1472

MapMan bin: Protein homeostasis > proteolysis > serine-type peptidase activities > S8-class protease (subtilisin) families > protease (SBT2)
Identifier: 19.4.2.1.2
Parent bin: Protein homeostasis > proteolysis > serine-type peptidase activities > S8-class protease (subtilisin) families
